L-valine biosynthesis in Nocardia donostiensis

Class: Amino-acid biosynthesis. Proteins placed by automatic annotation (unreviewed entries).

Sub-pathway: L-valine from pyruvate
Step 1 of 4: acetolactate synthase (EC 2.2.1.6). Genes: B0T46_05965 (A0A1W0AT34), B0T46_07855 (A0A1W0AX53), B0T46_07860 (A0A1W0AX71), B0T46_22055 (A0A1W0B976)
  2 pyruvate + H(+) = (2S)-2-acetolactate + CO2 [RHEA:25249]
Step 2 of 4: ketol-acid reductoisomerase (NADP(+)) (EC 1.1.1.86); ketol-acid reductoisomerase [NAD(P)(+)] (EC 1.1.1.383). Genes: ilvC (B0T46_07865, A0A1W0BH07)
  (2R)-2,3-dihydroxy-3-methylbutanoate + NADP(+) = (2S)-2-acetolactate + NADPH + H(+) [RHEA:22068]
  (2R,3R)-2,3-dihydroxy-3-methylpentanoate + NADP(+) = (S)-2-ethyl-2-hydroxy-3-oxobutanoate + NADPH + H(+) [RHEA:13493]
Step 3 of 4: dihydroxy-acid dehydratase (EC 4.2.1.9). Genes: ilvD (B0T46_15245, A0A1V2TEN6), ilvD (B0T46_07845, A0A1V2TID0)
  (2R)-2,3-dihydroxy-3-methylbutanoate = 3-methyl-2-oxobutanoate + H2O [RHEA:24809]
  (2R,3R)-2,3-dihydroxy-3-methylpentanoate = (S)-3-methyl-2-oxopentanoate + H2O [RHEA:27694]
Step 4 of 4: branched-chain-amino-acid transaminase (EC 2.6.1.42). Genes: B0T46_24825 (A0A1W0B6D3)
  L-leucine + 2-oxoglutarate = 4-methyl-2-oxopentanoate + L-glutamate [RHEA:18321]
  L-valine + 2-oxoglutarate = 3-methyl-2-oxobutanoate + L-glutamate [RHEA:24813]
  L-isoleucine + 2-oxoglutarate = (S)-3-methyl-2-oxopentanoate + L-glutamate [RHEA:24801]
